Gut microbiome atlas model msp_1519: Ubiquinone and other terpenoid-quinone biosynthesis
Organism: unclassified Flavonifractor (metagenomic species pangenome msp_1519)
8 reactions.
The model file names no subsystems; reactions are grouped by the subsystem or pathway that their identifiers have in BiGG, VMH, KEGG or MetaCyc, so a group may be only a fragment of its pathway.

1. L-Tyrosine:2-oxoglutarate aminotransferase, EC 2.6.1.1, 2.6.1.1, 2.6.1.9, 2.6.1.5, 2.6.1.57, 2.6.1.9
   2-Oxoglutarate + L-Tyrosine ⇌ L-Glutamate + p-hydroxyphenylpyruvate  (cytosol)

2. 2-octaprenyl-6-hydroxyphenol methylase, EC 2.1.1.64
   S-Adenosyl-L-methionine + 2-Octaprenyl-6-hydroxyphenol → S-Adenosyl-homocysteine + H+ + 2-Octaprenyl-6-methoxyphenol  (cytosol)

3. 3-demethylubiquinone-9 3-o-methyltransferase, EC 2.1.1.64
   S-Adenosyl-L-methionine + 2-Octaprenyl-3-methyl-5-hydroxy-6-methoxy-1,4-benzoquinone ⇌ S-Adenosyl-homocysteine + Ubiquinone-8  (cytosol)

4. S-adenosyl-L-methionine:3-polyprenylcatechol 1-O-methyltransferase, EC 2.1.1.-
   S-Adenosyl-L-methionine + 3-Polyprenylcatechol ⇌ S-Adenosyl-homocysteine + 2-Polyprenyl-6-methoxyphenol  (cytosol)

5. rxn03397, EC 2.1.1.-
   S-Adenosyl-L-methionine + 2-Octaprenyl-6-methoxy-1,4-benzoquinone → S-Adenosyl-homocysteine + H+ + 2-Octaprenyl-3-methyl-6-methoxy-1,4-benzoquinone  (cytosol)

6. rxn04674, EC 2.1.1.-
   S-Adenosyl-L-methionine + Demethylphylloquinone → S-Adenosyl-homocysteine + H+ + Vitamin K1  (cytosol)

7. s-adenosylmethione:2-demethylmenaquinol methyltransferase, EC 2.1.1.-
   S-Adenosyl-L-methionine + H+ + 2dmmq7 → S-Adenosyl-homocysteine + mql7  (cytosol)

8. rxn07332, EC 2.1.1.-, 2.1.1.295
   S-Adenosyl-L-methionine + 2-Methyl-6-phytylquinol → S-Adenosyl-homocysteine + H+ + 2,3-Dimethyl-5-phytylquinol  (cytosol)